Organism: Macaca mulatta

Receptors in cell-cell communication lists:
IL12RB1: listed by ConnectomeDB2025; inferred from the human pair; PMID 11086056
IL12RB2: listed by ConnectomeDB2025; inferred from the human pair; PMID 22306691, 8943050
IL6ST: listed by ConnectomeDB2025; inferred from the human pair; PMID 22306691

Ligand: IL12A
Protein name: Interleukin-12 subunit alpha